One subsystem of EMBL GEMs Maribacter antarcticus DSM 21422, a genome-scale metabolic model of Maribacter antarcticus DSM 21422: 3 reactions and 2 genes.
The model file names no subsystems; reactions are grouped by the subsystem or pathway that their identifiers have in BiGG, VMH, KEGG or MetaCyc, so a group may be only a fragment of its pathway.

1. Fatty acid biosynthesis (n-C20:0)
   3 H+ + Malonyl-[acyl-carrier protein] + 2 NADPH + Octadecanoyl-ACP (n-C18:0ACP) -> Acyl carrier protein + CO2 + H2O + 2 NADP+ + Eicosanoyl-ACP (n-C20:0)  (cytosol)

2. B-ketoacyl synthetase (n-C18:1)
   Acetyl-CoA + 22 H+ + 8 Malonyl-CoA + 15 NADPH -> 8 CO2 + 9 CoA + 7 H2O + 15 NADP+ + Octadecenoate (n-C18:1)  (cytosol)
   Genes: WP_027076719.1 and WP_027078308.1

3. B-ketoacyl synthetase (n-C16:1)
   Acetyl-CoA + 19 H+ + 7 Malonyl-CoA + 13 NADPH -> 7 CO2 + 8 CoA + 6 H2O + Hexadecenoate (n-C16:1) + 13 NADP+  (cytosol)
   Genes: WP_027076719.1 and WP_027078308.1

Genes: WP_027076719.1, WP_027078308.1

Subsystem: Fatty acid synthesis